EMBL GEMs Thalassolituus oleivorans MIL 1: Glutamate metabolism
Organism: Thalassolituus oleivorans MIL 1
5 reactions and 8 genes.
The model file names no subsystems; reactions are grouped by the subsystem or pathway that their identifiers have in BiGG, VMH, KEGG or MetaCyc, so a group may be only a fragment of its pathway.

1. Glutaminase, EC 6.3.5.5
   L-Glutamine + H2O => L-Glutamate + Ammonium  (periplasm)
   Genes: WP_015486238.1

2. Glutamine synthetase, EC 6.3.1.2
   ATP + L-Glutamate + Ammonium => ADP + L-Glutamine + H+ + Phosphate  (cytosol)
   Genes: WP_015487531.1 or WP_015488704.1 or WP_041588436.1

3. Glutaminase, EC 6.3.5.5
   L-Glutamine + H2O => L-Glutamate + Ammonium  (cytosol)
   Genes: WP_015486777.1

4. Glutamate dehydrogenase  NAD, EC 1.4.1.4
   L-Glutamate + H2O + Nicotinamide adenine dinucleotide => 2-Oxoglutarate + H+ + Nicotinamide adenine dinucleotide - reduced + Ammonium  (cytosol)
   Genes: WP_015486358.1

5. Glutamate synthase (NADPH), EC 1.4.1.13
   2-Oxoglutarate + L-Glutamine + H+ + Nicotinamide adenine dinucleotide phosphate - reduced => 2 L-Glutamate + Nicotinamide adenine dinucleotide phosphate  (cytosol)
   Genes: WP_015488337.1 and WP_015488338.1

Genes: WP_015487531.1, WP_015488704.1, WP_041588436.1, WP_015486358.1, WP_015486777.1, WP_015486238.1, WP_015488337.1, WP_015488338.1